Staphyloxanthin biosynthesis in Mangrovivirga cuniculi

Class: Carotenoid biosynthesis. Proteins placed by automatic annotation (unreviewed entries).

Other members. Genes: DCC35_15970 (A0A4D7JJI4), DCC35_13115 (A0A4D7JLV0)
